Clusters of the STRING functional association network
Organism: Arabidopsis thaliana

Ion channel regulatory protein, UNC-93, and Molybdate-anion transporter: F1N19.22, T10F20.2, F11F8.4, T1G12.1, F15L12.1, T1G12.2
Tetracycline resistance protein TetA/multidrug resistance protein MdtG, and Methyltransferase domain: MEE15, F10A5.7, T7B11.14, K5J14.1, T32F12.26
Mostly uncharacterized, incl. NRT1/PTR family, and F-box protein AUF1-like: LPR1, F20P5.6, F2J7.2, F28B23.2, CYP702A6, A_TM018A10.6, ILL1, NPF5.10, NPF5.13, ZFP3, SCL31, TET17, PAT19, MQM1.14, NPF5.11, F2J6.5, NPF5.14, T31B5.80, MRF3, F20O9.80, FPP6, FH12, T6J19.7, SAUR78, AUF1, MIK19.3, MDK4.16, F1O19.11, GLR2.6, BLI, PERK2, Q9LK11_ARATH, AUF2, K14A3.4, Q9LUA0_ARATH, PAP19, UGT76F1, PUX10, XI-J, T32N4.2, POT10, F1N19.25, F28I8.6, F12K8.23, FBX13, T6H20.90, FBX7, GRF6-2
Mostly uncharacterized, incl. NRT1/PTR family, and AD domain: LPR1, F20P5.6, F2J7.2, F28B23.2, ILL1, NPF5.13, SCL31, TET17, NPF5.11, NPF5.14, T31B5.80, F20O9.80, FPP6, FH12, T6J19.7, GLR2.6, PERK2, Q9LK11_ARATH, PAP19, PUX10, XI-J, T32N4.2, POT10, F1N19.25, F28I8.6, T6H20.90, FBX7, GRF6-2
Mixed, incl. NRT1/PTR family, and AD domain: F20P5.6, ILL1, NPF5.13, SCL31, TET17, NPF5.11, NPF5.14, T31B5.80, GLR2.6, F1N19.25
Mixed, incl. AD domain, and Beta-carotene isomerase D27-like: F20P5.6, TET17, T31B5.80, GLR2.6, F1N19.25
Mostly uncharacterized, incl. Formin Homology 2 Domain, and UAS: F2J7.2, F28B23.2, F20O9.80, FPP6, FH12, PERK2, Q9LK11_ARATH, PUX10, XI-J, T32N4.2, F28I8.6, T6H20.90, FBX7, GRF6-2
Mixed, incl. Proline-rich receptor-like protein kinase PERK1-13-like, and Peptidyl-threonine dephosphorylation: F20O9.80, PERK2, Q9LK11_ARATH, T6H20.90, FBX7
Mixed, incl. Formin Homology 2 Domain, and UAS: F2J7.2, F28B23.2, FH12, PUX10, F28I8.6
Mostly uncharacterized, incl. F-box protein AUF1-like, and RNA recognition motif. (a.k.a. RRM, RBD, or RNP domain): CYP702A6, A_TM018A10.6, NPF5.10, ZFP3, PAT19, MQM1.14, F2J6.5, MRF3, SAUR78, AUF1, MIK19.3, MDK4.16, F1O19.11, BLI, AUF2, K14A3.4, Q9LUA0_ARATH, UGT76F1, F12K8.23, FBX13
Mixed, incl. F-box protein AUF1-like, and Programmed cell death protein 4: CYP702A6, A_TM018A10.6, NPF5.10, ZFP3, PAT19, MRF3, SAUR78, AUF1, MIK19.3, F1O19.11, BLI, AUF2, UGT76F1, F12K8.23, FBX13
Mixed, incl. Acropetal auxin transport, and Zinc finger protein 3-like: NPF5.10, ZFP3, AUF1, MIK19.3, F1O19.11, FBX13
Mixed, incl. F-box protein AUF1-like, and Positive regulation of cell division: CYP702A6, PAT19, BLI, AUF2, UGT76F1, F12K8.23
Mixed, incl. RNA recognition motif. (a.k.a. RRM, RBD, or RNP domain), and Lys48-specific deubiquitinase activity: MQM1.14, F2J6.5, MDK4.16, K14A3.4, Q9LUA0_ARATH
Zinc finger, RING-type: AT3G30460, AT5G52155, A4VCL9_ARATH, A8MS73_ARATH, T22E19.19, F7F22.1, T27A16.6, F4JJ02_ARATH, SBT3.12, F22I13.120, K9E15.7, F4I1.14, ATL67, ATL53, F17P19.3, BHLH35, Q3E7K1_ARATH, F6A14.24, ATL58, T14L22.90, ATL28, BHLH27, Q8GYG0_ARATH, SBT3.6, ATL17, MBG8.26, MSK20.3, MNJ8.6, MNJ8.3, Q9FIG3_ARATH, MAE1.6, K19P17.8, MYC6.15, F14F8.200, Q9LJE9_ARATH, ATL77, F17P19.5, Q9LW05_ARATH, T7H20.30, ATL39, ATL68, F6A14.13, F6A14.12, T26F17.19, SBT2.2
Mostly uncharacterized, incl. E3 ubiquitin-protein ligase BIG BROTHER, and Putative RING-H2 finger protein ATL71-like: AT3G30460, AT5G52155, A4VCL9_ARATH, A8MS73_ARATH, T22E19.19, F7F22.1, T27A16.6, F4JJ02_ARATH, SBT3.12, F22I13.120, K9E15.7, F4I1.14, ATL67, ATL53, F17P19.3, BHLH35, Q3E7K1_ARATH, ATL58, BHLH27, Q8GYG0_ARATH, SBT3.6, ATL17, MBG8.26, MNJ8.6, MNJ8.3, Q9FIG3_ARATH, MAE1.6, K19P17.8, MYC6.15, F14F8.200, Q9LJE9_ARATH, ATL77, F17P19.5, Q9LW05_ARATH, T7H20.30, ATL39, F6A14.13, F6A14.12, T26F17.19, SBT2.2
Mixed, incl. E3 ubiquitin-protein ligase BIG BROTHER, and Putative RING-H2 finger protein ATL71-like: AT3G30460, AT5G52155, A8MS73_ARATH, T22E19.19, T27A16.6, F4JJ02_ARATH, F4I1.14, ATL67, ATL53, F17P19.3, Q3E7K1_ARATH, ATL58, Q8GYG0_ARATH, ATL17, MBG8.26, MNJ8.6, MNJ8.3, MAE1.6, K19P17.8, MYC6.15, F14F8.200, Q9LJE9_ARATH, F17P19.5, Q9LW05_ARATH, ATL39, F6A14.13, F6A14.12, T26F17.19
Mixed, incl. E3 ubiquitin-protein ligase BIG BROTHER, and Zinc finger, RING-CH-type: AT3G30460, AT5G52155, A8MS73_ARATH, T22E19.19, F4JJ02_ARATH, F4I1.14, ATL53, F17P19.3, Q3E7K1_ARATH, ATL58, ATL17, MBG8.26, MAE1.6, K19P17.8, MYC6.15, F14F8.200, Q9LJE9_ARATH, ATL39, F6A14.13, F6A14.12, T26F17.19
Mixed, incl. Zinc finger, RING-CH-type, and E3 ubiquitin-protein ligase BIG BROTHER: AT3G30460, T22E19.19, ATL53, F17P19.3, ATL58, ATL17, MAE1.6, F14F8.200, ATL39, F6A14.13, F6A14.12, T26F17.19
Mixed, incl. E3 ubiquitin-protein ligase BIG BROTHER, and RING-H2 finger protein ATL1/ATL16-like: AT3G30460, T22E19.19, ATL53, F17P19.3, ATL17, F6A14.13, T26F17.19
Mixed, incl. E3 ubiquitin-protein ligase BIG BROTHER, and Golgi transport complex: AT5G52155, A8MS73_ARATH, MBG8.26, K19P17.8, MYC6.15
Mixed, incl. RING-H2 finger protein ATL67-70, and E3 ubiquitin-protein ligase BIG BROTHER: T27A16.6, ATL67, Q8GYG0_ARATH, MNJ8.3, F17P19.5
Mixed, incl. NPC1-like, and Signaling by ALK: A4VCL9_ARATH, F7F22.1, SBT3.12, F22I13.120, K9E15.7, BHLH35, BHLH27, SBT3.6, Q9FIG3_ARATH, ATL77, T7H20.30, SBT2.2
NPC1-like, and Signaling by ALK: F7F22.1, SBT3.12, F22I13.120, BHLH35, BHLH27
Mixed, incl. RING-H2 finger protein ATL20-22-like, and E3 ubiquitin-protein ligase MBR1/2-like: AT3G58720, T16B14.3, MFH8.3, T13D8.23, ATL21B, ATL21C, Q1G3M1_ARATH, T7P1.14, T19D16.25, ATL2, F2H15.19, Q94F54_ARATH, ATL34, UBC31, F5I6.15, F25P22.18, CNGC20, ATL5, ATL37, ATL36, ATL51, PLT1-2, Q9ZQF5_ARATH
Mixed, incl. RING-H2 finger protein ATL20-22-like, and E3 ubiquitin-protein ligase MBR1/2-like: AT3G58720, MFH8.3, T13D8.23, ATL21B, ATL21C, Q1G3M1_ARATH, F2H15.19, Q94F54_ARATH, ATL34, F25P22.18, ATL5, ATL37, ATL36, ATL51, PLT1-2
Mixed, incl. RING-H2 finger protein ATL20-22-like, and RING-H2 finger protein ATL1/ATL16-like: T13D8.23, ATL21C, ATL34, F25P22.18, ATL36, ATL51
Mixed, incl. RING-H2 finger protein ATL20-22-like, and Simple leaf morphogenesis: MFH8.3, ATL21B, F2H15.19, Q94F54_ARATH, ATL37, PLT1-2
Mixed, incl. Response to strigolactone, and Strigolactone metabolic process: CYP711A1, SMXL8, F4JAP7_ARATH, SMXL7, D27, CCD7, RL5, SKIP25, CCD8, SMAX1, SMXL6, TPR2-2, SMXL2, RL2, MAX2, D14, KAI2, F3P11.14
Zinc finger, RING-CH-type, and Ubiquitin-conjugating enzyme E2, catalytic domain homologues: T16B14.3, ATL2, UBC31, F5I6.15, Q9ZQF5_ARATH
Mixed, incl. Strigolactone metabolic process, and Response to karrikin: CYP711A1, D27, CCD7, RL5, CCD8, SMAX1, SMXL6, RL2, MAX2, KAI2, F3P11.14
Mixed, incl. E3 ubiquitin-protein ligase MBR1/2-like, and 5-adenylylsulfate reductase-like 5/7: T1G11.21, F4J4G9_ARATH, F4J4H2_ARATH, T10P11.16, ATL33, MAJ23.10, APRL7, F6A4.80, Q8RXF2_ARATH, ATL69, ATL74, F27F5.26, UGT79B11, APRL6
RING-H2 finger protein ATL67-70, and E3 ubiquitin-protein ligase MBR1/2-like: ATL33, MAJ23.10, F6A4.80, ATL69, ATL74
Strigolactone metabolic process, and Histone-binding protein RBBP4, N-terminal: CYP711A1, D27, CCD7, CCD8, RL2, F3P11.14
Mixed, incl. 5-adenylylsulfate reductase-like 5/7, and 5-adenylylsulfate reductase-like 4/6: F4J4G9_ARATH, F4J4H2_ARATH, APRL7, F27F5.26, APRL6
Mostly uncharacterized, incl. Bax inhibitor 1-related, and Regulation of protein catabolic process in the vacuole: TMN5, F4I0M0_ARATH, NAC036, LFG1, T26M18.10, F6I18.210, F14M19.50, AMC5, DTX37, DTX49, LCR13, NPY5, UTR5B, CDR1, MJC20.15, LFG5, F27M3_4, RLP11, SBT1.9, ANAC094, AATP1-2, T25B15_120, AED1, AVT1H, Q9LSC7_ARATH, TBL6, BSK6, SBT3.3, T23K8.15, F20D23.7, ATL66, NRP1-2, LFG3
Mostly uncharacterized, incl. Regulation of protein catabolic process in the vacuole, and Nodulin-related protein 1/2: TMN5, F4I0M0_ARATH, NAC036, LFG1, T26M18.10, F6I18.210, AMC5, UTR5B, MJC20.15, RLP11, ANAC094, AATP1-2, T25B15_120, Q9LSC7_ARATH, TBL6, T23K8.15, NRP1-2
Mostly uncharacterized, incl. 3-phosphoadenosine 5-phosphosulfate transport, and G patch domain and ankyrin repeat-containing protein 1: TMN5, F4I0M0_ARATH, LFG1, F6I18.210, AMC5, UTR5B, RLP11, ANAC094, AATP1-2, T25B15_120, TBL6, T23K8.15
Mixed, incl. G patch domain and ankyrin repeat-containing protein 1, and Non-specific lipid-transfer protein-like: F4I0M0_ARATH, F6I18.210, AMC5, RLP11, ANAC094, T25B15_120
Regulation of protein catabolic process in the vacuole, and Nodulin-related protein 1/2: NAC036, T26M18.10, MJC20.15, Q9LSC7_ARATH, NRP1-2
